Organism: Sorghum bicolor
Source: MapMan bin assignment (PLAZA 5.0)

Polypeptide (2):
- LOC8081120 (egg cell-secreted protein 1.2)
- LOC8073496 (egg cell-secreted protein 1.4)

MapMan bin: Phytohormone action > signalling peptides > CRP (cysteine-rich-peptide) category > EC1-peptide activity
Identifier: 11.10.2.5
Parent bin: Phytohormone action > signalling peptides > CRP (cysteine-rich-peptide) category
Child terms with annotated genes: Phytohormone action > signalling peptides > CRP (cysteine-rich-peptide) category > EC1-peptide activity > EC1-precursor polypeptide (2)
